Pathway: Polycyclic aromatic hydrocarbon degradation - Pandoraea fibrosis
KEGG pathway pfib00624
Organism: Pandoraea fibrosis (Prokaryotes > Bacteria > Betaproteobacteria > Pandoraea)
Genes are placed on KEGG's reference pathway by orthology. The organism may not use every step.
Class: Metabolism > Xenobiotics biodegradation and metabolism

Reactions:
Phthalate => cis-4,5-Dihydroxycyclohexa-1(6),2-diene-1,2-dicarboxylate. Phthalate + Oxygen + NADH + H+ <=> cis-4,5-Dihydroxycyclohexa-1(6),2-diene-1,2-dicarboxylate + NAD+ (R03630, EC 1.14.12.7). Catalysed by phthalate 4,5-dioxygenase: PI93_011765, PI93_023915.
3,4-Dihydroxybenzoate => 3-Carboxy-cis,cis-muconate. 3,4-Dihydroxybenzoate + Oxygen <=> 3-Carboxy-cis,cis-muconate (R01631, EC 1.13.11.3). Catalysed by protocatechuate 3,4-dioxygenase, alpha subunit: pcaG (PI93_022950); protocatechuate 3,4-dioxygenase, beta subunit: pcaH (PI93_022955).
Fluorene => Fluoren-9-ol. Fluorene + Oxygen + NADH + H+ <=> Fluoren-9-ol + NAD+ + H2O (R05422, EC 1.14.12.12, 1.14.12.-). Catalysed by naphthalene 1,2-dioxygenase ferredoxin component: PI93_008720; naphthalene 1,2-dioxygenase ferredoxin reductase component: PI93_008705.
Fluorene => (+)-(3S,4R)-cis-3,4-Dihydroxy-3,4-dihydrofluorene. Fluorene + Oxygen + NADH + H+ <=> (+)-(3S,4R)-cis-3,4-Dihydroxy-3,4-dihydrofluorene + NAD+ (R05423, EC 1.14.12.12). Catalysed by naphthalene 1,2-dioxygenase ferredoxin component: PI93_008720; naphthalene 1,2-dioxygenase ferredoxin reductase component: PI93_008705.
Anthracene => Anthracene-cis-1,2-dihydrodiol. Anthracene + Oxygen + NADH + H+ <=> Anthracene-cis-1,2-dihydrodiol + NAD+ (R07704, EC 1.14.12.12). Catalysed by naphthalene 1,2-dioxygenase ferredoxin component: PI93_008720; naphthalene 1,2-dioxygenase ferredoxin reductase component: PI93_008705.
Benzo[a]pyrene => Benzo[a]pyrene-cis-9,10-dihydrodiol. Benzo[a]pyrene + Oxygen + NADH + H+ <=> Benzo[a]pyrene-cis-9,10-dihydrodiol + NAD+ (R09159, EC 1.14.12.12). Catalysed by naphthalene 1,2-dioxygenase ferredoxin component: PI93_008720; naphthalene 1,2-dioxygenase ferredoxin reductase component: PI93_008705.
